Organism: Phyllostachys edulis
Source: MapMan bin assignment (PLAZA 5.0)

Genes assigned to this bin (2):
- PH02Gene16161
- PH02Gene37684

MapMan bin: Cytoskeleton organisation > microfilament network > actin polymerisation > SCAR/WAVE ARP2/3-activating complex > component NAP1
Identifier: 20.2.2.2.2
Parent bin: Cytoskeleton organisation > microfilament network > actin polymerisation > SCAR/WAVE ARP2/3-activating complex
